Other types of O-glycan biosynthesis - Microbacterium aurugineum
KEGG pathway maug00514
Organism: Microbacterium aurugineum (Prokaryotes > Bacteria > Actinomycetota > Microbacterium)
Genes are placed on KEGG's reference pathway by orthology. The organism may not use every step.
Class: Metabolism > Glycan biosynthesis and metabolism

O-linked glycosylation is the attachment of monosaccharides to the hydroxyl groups of amino acids, mostly serine and threonine, and is found in eukaryotes, archaea and bacteria. O-glycans exhibit diverse types of modifications where the innermost monosaccharide is N-acetylgalactosamine (map00512), mannose in mammals (map00515), and others (this map) including N-acetylglucosamine, fucose, glucose, galactose, mannose in yeast and arabinose in plants.

Reactions
  Dolichyl phosphate D-mannose + [Protein]-L-serine <=> Dolichyl phosphate + G13027 (R07620, EC 2.4.1.109). Catalysed by dolichyl-phosphate-mannose-protein mannosyltransferase: KV397_04990.
